MapMan bin: Lipid metabolism > glycerolipid biosynthesis > phosphatidate > diacylglycerol kinase
Species: Physcomitrium patens
Database: MapMan bin assignment (PLAZA 5.0)
Identifier: 5.2.1.4
Parent bin: Lipid metabolism > glycerolipid biosynthesis > phosphatidate

Genes assigned to this bin (3):
- LOC112280205 (diacylglycerol kinase 5)
- LOC112286642 (uncharacterized LOC112286642)
- LOC112292549 (diacylglycerol kinase 4)
